Pathway: RNA polymerase - Prevotella fusca
KEGG pathway pfus03020
Organism: Prevotella fusca (Prokaryotes > Bacteria > Bacteroidota > Prevotella)
Projected from a reference pathway through KEGG orthologs, so not all of it need apply to this organism.
Class: Genetic Information Processing > Transcription

[Genes]
* rpoB (ADJ77_04875): DNA-directed RNA polymerase subunit beta [K03043; EC 2.7.7.6]
* ADJ77_04870: DNA-directed RNA polymerase subunit beta' [K03046; EC 2.7.7.6]
* ADJ77_04695: DNA-directed RNA polymerase subunit alpha [K03040; EC 2.7.7.6]
